betaKlotho-mediated ligand binding

Organism: Sus scrofa
Source: Reactome R-SSC-1307965

Inferred computationally, by protein orthology, from the curated human pathway; names of forms and residue numbers follow that pathway's proteins.

Evidence (PubMed): 19063940, 17623664

Parent pathway: FGFR4 ligand binding and activation

Steps in order:

(1) FGFR4 binds HS:KLB:FGF19
Inputs: 2 KLB [plasma membrane] + HS [extracellular region] + 2 FGFR4 [plasma membrane] + 2 FGF19 [extracellular region]
Outputs: FGFR4:HS:KLB:FGF19 [plasma membrane]
Positive regulators: HS [extracellular region]
Where:
  HS = heparan sulfate
  FGFR4:HS:KLB:FGF19 = complex of 2 KLB, HS, 2 FGFR4, 2 FGF19
Evidence (PubMed): 19063940, 17623664, 17339340, 20080590
Next: step 2

(2) Autocatalytic phosphorylation of BetaKlotho-bound FGFR4
Inputs: FGFR4:HS:KLB:FGF19 [plasma membrane] + 10 ATP [cytosol]
Outputs: 10 ADP [cytosol] + Activated FGFR4 bound to FGF19:BetaKlotho [plasma membrane]
Catalyst: FGFR4:HS:KLB:FGF19 [plasma membrane], protein tyrosine kinase activity (EC 2.7.10.2)
Where:
  Activated FGFR4 bound to FGF19:BetaKlotho = complex of 2 KLB, 2 p-5Y-FGFR4, 2 FGF19
  p-5Y-FGFR4: with O4'-phospho-L-tyrosine at 643, O4'-phospho-L-tyrosine at 642, O4'-phospho-L-tyrosine at 719, O4'-phospho-L-tyrosine at 754, O4'-phospho-L-tyrosine at 764
Evidence (PubMed): 19063940, 1656221, 17623664, 17339340, 8622701, 1379698, 20080590
Leads on, in another pathway, to: Activated FGFR4 binds SHC1 (in SHC-mediated cascade:FGFR4); Activated FGFR4 binds FRS2 (in FRS-mediated FGFR4 signaling); Activated FGFR4 binds PLCG1 (in Phospholipase C-mediated cascade; FGFR4); Activated FGFR4 binds FRS3 (in FRS-mediated FGFR4 signaling)

Genes (3): FGF19, FGFR4, KLB